L-arginine biosynthesis in Mixta intestinalis

Class: Amino-acid biosynthesis. Proteins placed by automatic annotation (unreviewed entries).

Sub-pathway: L-ornithine from N(2)-acetyl-L-ornithine (linear)
Step 1 of 1: acetylornithine deacetylase (EC 3.5.1.16). Genes: argE (C7M51_03256, A0A6P1Q524)
  N(2)-acetyl-L-ornithine + H2O = L-ornithine + acetate [RHEA:15941]

Sub-pathway: N(2)-acetyl-L-ornithine from L-glutamate
Step 1 of 4: amino-acid N-acetyltransferase (EC 2.3.1.1). Genes: argA (C7M51_02573, A0A6P1Q1S3)
  L-glutamate + acetyl-CoA = N-acetyl-L-glutamate + CoA + H(+) [RHEA:24292]
Step 2 of 4: acetylglutamate kinase (EC 2.7.2.8). Genes: argB (C7M51_03254, A0A6P1Q2T1)
  N-acetyl-L-glutamate + ATP = N-acetyl-L-glutamyl 5-phosphate + ADP [RHEA:14629]
Step 3 of 4: N-acetyl-gamma-glutamyl-phosphate reductase (EC 1.2.1.38). Genes: argC (C7M51_03255, A0A6P1Q3X0)
  N-acetyl-L-glutamate 5-semialdehyde + phosphate + NADP(+) = N-acetyl-L-glutamyl 5-phosphate + NADPH + H(+) [RHEA:21588]
Step 4 of 4: acetylornithine transaminase (EC 2.6.1.11); succinyldiaminopimelate transaminase (EC 2.6.1.17). Genes: astC (C7M51_01112, A0A6P1PXK6), argD (C7M51_03875, A0A6P1Q6E2)
  N(2)-acetyl-L-ornithine + 2-oxoglutarate = N-acetyl-L-glutamate 5-semialdehyde + L-glutamate [RHEA:18049]
  N-succinyl-(2S,6S)-2,6-diaminopimelate + 2-oxoglutarate = (S)-2-succinylamino-6-oxoheptanedioate + L-glutamate [RHEA:11960]

Sub-pathway: carbamoyl phosphate from bicarbonate
Step 1 of 1: carbamoyl-phosphate synthase (glutamine-hydrolyzing) (EC 6.3.5.5). Genes: carA (C7M51_04335, A0A6P1Q6Z1)
  hydrogencarbonate + L-glutamine + 2 ATP + H2O = carbamoyl phosphate + L-glutamate + 2 ADP + phosphate + 2 H(+) [RHEA:18633]
  L-glutamine + H2O = L-glutamate + NH4(+) [RHEA:15889]
Step 1 of 1: carbamoyl-phosphate synthase (glutamine-hydrolyzing) (EC 6.3.5.5); carbamoyl-phosphate synthase (ammonia) (EC 6.3.4.16). Genes: carB (C7M51_04336, A0A6P1Q864)
  hydrogencarbonate + L-glutamine + 2 ATP + H2O = carbamoyl phosphate + L-glutamate + 2 ADP + phosphate + 2 H(+) [RHEA:18633]
  hydrogencarbonate + NH4(+) + 2 ATP = carbamoyl phosphate + 2 ADP + phosphate + 2 H(+) [RHEA:18029]

Sub-pathway: L-arginine from L-ornithine and carbamoyl phosphate
Step 2 of 3: argininosuccinate synthase (EC 6.3.4.5). Genes: argG (C7M51_03253, A0A6P1Q3G9)
  L-citrulline + L-aspartate + ATP = 2-(N(omega)-L-arginino)succinate + AMP + diphosphate + H(+) [RHEA:10932]
Step 3 of 3: argininosuccinate lyase (EC 4.3.2.1). Genes: argH (C7M51_03252, A0A6P1Q3D7)
  2-(N(omega)-L-arginino)succinate = fumarate + L-arginine [RHEA:24020]

Not placed at a step:
Other members. Genes: argR (C7M51_03991, A0A6P1Q6H2)
